EMBL GEMs Actinomadura rifamycini DSM 43936: genome-scale metabolic model of Actinomadura rifamycini DSM 43936
Built automatically with CarveMe from the RefSeq genome (Machado et al. 2018, PMID 30192979).

The model has 1809 reactions, 1269 metabolites and 1098 genes. Metabolites by compartment: cytosol 898, periplasm 189, extracellular space 182.
The model file names no subsystems; reactions are grouped by the subsystem or pathway that their identifiers have in BiGG, VMH, KEGG or MetaCyc, so a group may be only a fragment of its pathway.

Subsystems (reactions, genes):
- Exchange and demand reactions: 182, 0
- Transport, Inner Membrane: 143, 77
- Cofactor and Prosthetic Group Biosynthesis: 127, 131
- Glycerophospholipid metabolism: 115, 22
- Alternate Carbon Metabolism: 112, 125
- Cell Envelope Biosynthesis: 109, 49
- Transport: 95, 83
- Nucleotide Salvage Pathway: 87, 75
- Transport, Outer Membrane Porin: 77, 6
- Membrane Lipid Metabolism: 51, 40
- Transport, extracellular: 36, 26
- Arginine and proline metabolism: 34, 41
- Inorganic Ion Transport and Metabolism: 32, 22
- Aromatic Compounds Degradation, Toluene Pathway: 24, 8
- Reactions with no subsystem: 23, 17
- Purine and Pyrimidine Biosynthesis: 22, 28
- Methionine Metabolism: 22, 16
- Glycolysis / Gluconeogenesis: 21, 33
- Oxidative Phosphorylation: 21, 52
- Tyrosine, Tryptophan, and Phenylalanine Metabolism: 19, 28
- Valine, leucine, and isoleucine metabolism: 16, 20
- Histidine metabolism: 16, 22
- Transport, Outer Membrane: 15, 3
- Carbohydrates and related molecules: 15, 8
- Murein Recycling: 14, 20
- Pyruvate metabolism: 13, 14
- Threonine and Lysine Metabolism: 13, 22
- Membrane Metabolism: 12, 3
- Citric Acid Cycle: 11, 17
- Folate Metabolism: 11, 11
- Aromatic Compounds Degradation, B Ketoadipate pathway: 10, 11
- Nitrogen metabolism: 10, 14
- Pentose phosphate pathway: 10, 13
- Murein Biosynthesis: 10, 4
- Cysteine Metabolism: 9, 18
- Amino acids and related molecules: 9, 6
- Glycine and Serine Metabolism: 9, 14
- Tyrosine metabolism: 8, 9
- Central Metabolism: 8, 16
- Vitamins and Cofactor Biosynthesis: 7, 5
- Redox Metabolism: 7, 10
- Phosphate and sulfur: 7, 1
- Anaplerotic Reactions: 7, 8
- PHAs Metabolism: 6, 1
- Aromatic Compound degradation: 6, 8
- Lipids: 6, 6
- Alanine and Aspartate Metabolism: 6, 10
- Lysine metabolism: 6, 8
- Fatty Acid Metabolism: 6, 3
- Fatty acid activation: 6, 7
- Glutamate metabolism: 6, 7
- 4 hydroxyphenylacetate catabolism: 4, 6
- TCA cycle: 4, 7
- Methylglyoxal Metabolism: 4, 8
- Other Amino Acid Metabolism: 4, 3
- Glycine, serine and threonine metabolism: 4, 5
- Putative Transporters: 4, 4
- Polyprenyl Metabolism: 4, 1
- Valine, leucine and isoleucine degradation: 4, 4
- Fructose and mannose metabolism: 4, 3
- Xylan Metabolism: 4, 2
- Sulfur metabolism: 4, 2
- Aromatic Acid Breakdown: 3, 3
- Fatty Acid Degradation: 3, 8
- Lysine biosynthesis: 3, 2
- Nucleotide Metabolism: 3, 3
- Amino Acid Metabolism: 3, 5
- Purine metabolism: 3, 1
- Starch and sucrose metabolism: 3, 4
- Membrane bioenergetics: 3, 4
- Galactose metabolism: 3, 2
- Glyoxylate and dicarboxylate metabolism: 3, 7
- Glyoxylate Metabolism: 3, 4
- Glycine, serine, alanine, and threonine metabolism: 3, 3
- Fatty acid synthesis: 3, 2
- Pentose and glucuronate interconversions: 3, 3
- Glycolysis: 2, 2
- Propanoate metabolism: 2, 8
- Nucleotides: 2, 3
- Purine synthesis: 2, 1
- Glycerolipid metabolism: 2, 3
- Alternate Carbon and Nitrogen source, Amines and Polyamines Metabolism: 2, 2
- Butanoate metabolism: 2, 2
- cyanophycin metabolism: 2, 2
- Pyrimidine metabolism: 2, 1
- Riboflavin metabolism: 2, 3
- Energy Metabolism: 2, 3
- Glucan Metabolism: 2, 2
- Channel-type facilitator: 2, 5
- Mannitol Metabolism: 2, 1
- Sugar Metabolism: 2, 2
- Biomass and maintenance functions: 2, 3
- Gluconeogenesis: 2, 4
- Respiration: 2, 1
- Cofactor Metabolism: 2, 2
- Ubiquinone and other terpenoid-quinone biosynthesis: 1, 1
- Benzoate degradation: 1, 1
- Aminosugars metabolism: 1, 1
- Transport of unknown mechanism: 1, 0
- Coenzymes and prosthetic groups: 1, 1
- IMP Biosynthesis: 1, 3
- Ubiquinone Biosynthesis: 1, 1
- Folate biosynthesis: 1, 1
- UTP/CTP de novo Synthesis: 1, 1
- Phenylacetyl-CoA pathway: 1, 3
- Methane metabolism: 1, 2
- Wood Ljungadhl Pathway: 1, 1
- Respiratory chain: 1, 2
- One carbon pool by folate: 1, 1
- Glutathione metabolism: 1, 1
- Terpenoid backbone biosynthesis: 1, 2
- Citrate cycle (TCA cycle): 1, 1
- Fatty acid elongation: 1, 2
- Laminarine Metabolism: 1, 2
- Inositol phosphate metabolism: 1, 2
- Inositol Metabolism: 1, 0
- Nicotinate and nicotinamide metabolism: 1, 1
- Other: 1, 0
- NAD Metabolism: 1, 0
- Nitrite metabolism: 1, 1
- Photorespiration/Glyoxylate Degredation: 1, 1
- Phenylalanine metabolism: 1, 5
- CoA Biosynthesis: 1, 1
- Calvin cycle/Pentose phosphate pathway: 1, 1
- Vitamin B6 metabolism: 1, 1
- Pyridoxine Metabolism: 1, 1
- Alternate Carbon source: 1, 0
- Carbon fixation: 1, 2
- Secondary transporters: 1, 0
- Oxidoreduction of electron transfer metabolites: 1, 1
- SUCC transport: 1, 1
- Cofactor and Prosthetic Group Metabolism: 1, 3
- Tryptophan metabolism: 1, 5

Biomass reaction Biomass reaction: 0.000215957 10-Formyltetrahydrofolate + 0.497466 L-Alanine + 0.000215957 S-Adenosyl-L-methionine + 0.286451 L-Arginine + 0.233442 L-Asparagine + 0.233442 L-Aspartate + 52.4155 ATP + 0.00504062 Calcium + 0.00504062 Chloride + 0.000557809 Coenzyme A + 9.68419e-05 Co2+ + 0.129292 CTP + 0.000686609 Cu2+ + 0.0886878 L-Cysteine + 0.0253397 DATP + 0.0261638 DCTP + 0.0261638 DGTP + 0.0253397 DTTP + 0.000215957 Flavin adenine dinucleotide oxidized + 0.00650293 Fe2+ + 0.00756142 Fe3+ + 0.254849 L-Glutamine + 0.254849 L-Glutamate + 0.59329 Glycine + 0.208303 GTP + 47.0666 H2O + 0.0917461 L-Histidine + 0.281354 L-Isoleucine + 0.189029 Potassium + 0.436303 L-Leucine + 0.332324 L-Lysine + 0.148832 L-Methionine + 0.00840103 Magnesium + 0.000215957 5,10-Methylenetetrahydrofolate + 0.000669178 Mn2+ + 9.68419e-05 Menaquinol 8 + 0.00177318 Nicotinamide adenine dinucleotide + 0.000432883 Nicotinamide adenine dinucleotide phosphate + 0.179414 L-Phenylalanine + 0.214074 L-Proline + 0.000215957 Pyridoxal 5'-phosphate + 0.000215957 Riboflavin + 0.208977 L-Serine + 0.004201 Sulfate + 0.000215957 5,6,7,8-Tetrahydrofolate + 0.000215957 Thiamine diphosphate + 0.245675 L-Threonine + 0.0550478 L-Tryptophan + 0.133541 L-Tyrosine + 0.0968419 Undecaprenyl-diphospho-N-acetylmuramoyl-(N-acetylglucosamine)-L-ala-D-glu-meso-2,6-diaminopimeloyl-D-ala-D-ala + 0.139553 UTP + 0.409798 L-Valine + 0.000330231 Zinc => 52.2462 ADP + 52.2462 H+ + 52.242 Phosphate + 0.749462 Diphosphate